Organism: Maribellus luteus. Proteins placed by automatic annotation (unreviewed entries).

Sub-pathway: L-homoserine from L-aspartate
Step 1 of 3: aspartate kinase (EC 2.7.2.4). Genes: D1614_05535 (A0A399T1N6), D1614_05095 (A0A399T5A6)
  L-aspartate + ATP = 4-phospho-L-aspartate + ADP [RHEA:23776]
Step 1 of 3: aspartate kinase (EC 2.7.2.4); homoserine dehydrogenase (EC 1.1.1.3). Genes: D1614_18680 (A0A399SW28)
  L-aspartate + ATP = 4-phospho-L-aspartate + ADP [RHEA:23776]
  L-homoserine + NAD(+) = L-aspartate 4-semialdehyde + NADH + H(+) [RHEA:15757]
  L-homoserine + NADP(+) = L-aspartate 4-semialdehyde + NADPH + H(+) [RHEA:15761]
Step 2 of 3: aspartate-semialdehyde dehydrogenase (EC 1.2.1.11). Genes: asd (D1614_05205, A0A399T5J6)
  L-aspartate 4-semialdehyde + phosphate + NADP(+) = 4-phospho-L-aspartate + NADPH + H(+) [RHEA:24284]

Sub-pathway: L-methionine from L-homocysteine (MetH route)
Step 1 of 1: methionine synthase (EC 2.1.1.13). Genes: D1614_06900 (A0A399T3C2)
  (6S)-5-methyl-5,6,7,8-tetrahydrofolate + L-homocysteine = (6S)-5,6,7,8-tetrahydrofolate + L-methionine [RHEA:11172]

Sub-pathway: O-acetyl-L-homoserine from L-homoserine
Step 1 of 1: homoserine O-acetyltransferase (EC 2.3.1.31). Genes: metAA (D1614_13245, A0A399SY27)
  L-homoserine + acetyl-CoA = O-acetyl-L-homoserine + CoA [RHEA:13701]

Pathway: L-methionine biosynthesis via de novo pathway (amino-acid biosynthesis) in Maribellus luteus.
